One subsystem of EMBL GEMs Bacillus beveridgei MLTeJB, a genome-scale metabolic model of Bacillus beveridgei MLTeJB: 10 reactions and 11 genes.
The model file names no subsystems; reactions are grouped by the subsystem or pathway that their identifiers have in BiGG, VMH, KEGG or MetaCyc, so a group may be only a fragment of its pathway.

1. 6-phosphogluconate dehydratase, EC 4.2.1.12
   6-Phospho-D-gluconate => 2-Dehydro-3-deoxy-D-gluconate 6-phosphate + H2O  (cytosol)
   Genes: WP_069366661.1

2. 2-dehydro-3-deoxy-phosphogluconate aldolase, EC 4.1.2.55
   2-Dehydro-3-deoxy-D-gluconate 6-phosphate => Glyceraldehyde 3-phosphate + Pyruvate  (cytosol)
   Genes: WP_069363793.1

3. Transaldolase, EC 2.2.1.2
   Glyceraldehyde 3-phosphate + Sedoheptulose 7-phosphate <=> D-Erythrose 4-phosphate + D-Fructose 6-phosphate  (cytosol)
   Genes: WP_069363719.1 or WP_069365527.1

4. Transketolase, EC 2.2.1.1
   D-Erythrose 4-phosphate + D-Xylulose 5-phosphate <=> D-Fructose 6-phosphate + Glyceraldehyde 3-phosphate  (cytosol)
   Genes: WP_069365526.1

5. Transketolase, EC 2.2.1.1
   Alpha-D-Ribose 5-phosphate + D-Xylulose 5-phosphate <=> Glyceraldehyde 3-phosphate + Sedoheptulose 7-phosphate  (cytosol)
   Genes: WP_069365526.1

6. Phosphofructokinase (s7p), EC 2.7.1.11
   ATP + Sedoheptulose 7-phosphate => ADP + H+ + Sedoheptulose 1,7-bisphosphate  (cytosol)
   Genes: WP_069364976.1

7. Sedoheptulose-bisphosphatase, EC 3.1.3.37
   H2O + Sedoheptulose 1,7-bisphosphate => Phosphate + Sedoheptulose 7-phosphate  (cytosol)

8. Glucose 6 phosphate isomerase, EC 5.3.1.9
   D-Glucose 6-phosphate <=> Beta D glucose 6 phosphate  (cytosol)
   Genes: WP_069364175.1

9. Ribose-5-phosphate isomerase, EC 5.3.1.6
   Alpha-D-Ribose 5-phosphate <=> D-Ribulose 5-phosphate  (cytosol)
   Genes: WP_069363731.1 or WP_084007162.1

10. Ribulose 5-phosphate 3-epimerase, EC 5.1.3.1
   D-Ribulose 5-phosphate <=> D-Xylulose 5-phosphate  (cytosol)
   Genes: WP_069365240.1 or WP_069365522.1

Genes: WP_069363793.1, WP_069366661.1, WP_069364175.1, WP_069364976.1, WP_069365240.1, WP_069365522.1, WP_069363731.1, WP_084007162.1, WP_069363719.1, WP_069365527.1, WP_069365526.1

Subsystem: Pentose phosphate pathway